Chorismate biosynthesis in Toxoplasma gondii VEG

Class: Metabolic intermediate biosynthesis. Proteins placed by automatic annotation (unreviewed entries).

Sub-pathway: chorismate from D-erythrose 4-phosphate and phosphoenolpyruvate
Step 1 of 7: 3-deoxy-7-phosphoheptulonate synthase (EC 2.5.1.54). Genes: TGVEG_221260 (V4ZCP3)
  D-erythrose 4-phosphate + phosphoenolpyruvate + H2O = 7-phospho-2-dehydro-3-deoxy-D-arabino-heptonate + phosphate [RHEA:14717]

Not placed at a step:
Other members. Genes: TGVEG_201380 (B9QG39)
